Organism: Rattus norvegicus (translated from human by orthology)

Regulation collected from pathway and interaction resources:
Ptk2 acts on [this gene product] [HPRD, PhosphoPoint, SPIKE; PMID 9750131, 16189514]
Src (Proto-oncogene tyrosine-protein kinase Src) acts on [this gene product] [DOMINO, Lit-BM-17, SPIKE, phosphoELM; PMID 17474147, 8647432]
Ptk2b (Protein-tyrosine kinase 2-beta) acts on [this gene product] [HPRD, PhosphoPoint; PMID 9750131]
Binding partners, no direction known: A6I5C4 [DOMINO, SPIKE; PMID 17474147]; Abl1 [DOMINO, SPIKE; PMID 17474147]; Bcar1 [HPRD, SPIKE; PMID 16169070]; Blk [HuRI, InnateDB, IntAct; PMID 25416956, 29892012, 31515488]; Crk [DOMINO, HINT, Lit-BM-17, SPIKE; PMID 17474147, 8647432]; Fyn [HINT, HuRI, IntAct; PMID 12471123, 25416956, 31515488]; Grb2 [DOMINO, SPIKE; PMID 17474147]; Nck1 [DOMINO, HINT, SPIKE; PMID 17474147, 26871637]; Plcg1 [DOMINO, InnateDB, SPIKE; PMID 17474147]; Sh2d3c [HPRD, SPIKE; PMID 16189514]; Sorbs3 [HPRD, SPIKE; PMID 16189514, 17145710]; Trappc6a [HPRD, HuRI, SPIKE; PMID 16189514]

Target: Efs
Identifier: A0A8I6ANS3